AMP biosynthesis via de novo pathway in Rhodamnia argentea

Class: Purine metabolism. Proteins placed by automatic annotation (unreviewed entries).

Sub-pathway: AMP from IMP
Step 1 of 2: adenylosuccinate synthase (EC 6.3.4.4). Genes: LOC115733907 (A0A8B8NED0), LOC115742957 (A0A8B8PFV9)
  IMP + L-aspartate + GTP = N(6)-(1,2-dicarboxyethyl)-AMP + GDP + phosphate + 2 H(+) [RHEA:15753]
Step 2 of 2: adenylosuccinate lyase (EC 4.3.2.2). Genes: LOC115743660 (A0A8B8PHX1)
  N(6)-(1,2-dicarboxyethyl)-AMP = fumarate + AMP [RHEA:16853]
  (2S)-2-[5-amino-1-(5-phospho-beta-D-ribosyl)imidazole-4-carboxamido]succinate = 5-amino-1-(5-phospho-beta-D-ribosyl)imidazole-4-carboxamide + fumarate [RHEA:23920]
